# Viral life cycle - HIV-1 - Zea mays (maize)
KEGG pathway zma03250
Organism: Zea mays (maize) (Eukaryotes > Plants > Monocots > Grass family)
Genes are placed on KEGG's reference pathway by orthology. The organism may not use every step.
Class: Genetic Information Processing > Information processing in viruses

[Interactions and regulation (reference wiring, genes placed by orthology)]
* 100382556 [TRPO3]/103626170 [TRPO3]/103654391 [TRPO3] binds 103641415 [CPSF6_7]/103641426 [CPSF6_7].
* 103641415 [CPSF6_7]/103641426 [CPSF6_7] binds 100382556 [TRPO3]/103626170 [TRPO3]/103654391 [TRPO3].
* 100193260 [RAN] group (100193260 [RAN], 100282843 [RAN], 100382806 [RAN], 103630761 [RAN], 103637360 [RAN]) binds 100384227 [XPO1]/103625708 [XPO1].

[Genes]
* 100191358: uncharacterized protein LOC100191358 [K12194]
* 100191382: Vacuolar protein sorting-associated protein 32 homolog 1 [K12194]
* 100191936: SWI/SNF, matrix-associated, actin-dependent regulator of chromatin subfamily [K11648]
* 100193260: GTP-binding nuclear protein Ran-A1 [K07936]
* 100193479: uncharacterized protein LOC100193479 [K15188]
* 100216677: uncharacterized protein LOC100216677 [K12195]
* 100217076: uncharacterized protein LOC100217076 [K15188]
* 100272755: uncharacterized protein LOC100272755 [K12195]
* 100273924: Histone acetyltransferase HAC1 [K04498; EC 2.3.1.48]
* 100275829: uncharacterized protein LOC100275829 [K12183]
* 100278891: uncharacterized protein LOC100278891 [K15188]
* 100280496: uncharacterized protein LOC100280496 [K15188]
* 100281033: charged multivesicular body protein 4b [K12194]
* 100282843: uncharacterized protein LOC100282843 [K07936]
* 100283774: vacuolar sorting protein 4b [K12196]
* 100284136: peptidyl-prolyl cis-trans isomerase 1 [K09578; EC 5.2.1.8]
* 100284208: transcription elongation factor SPT4 [K15171]
* 100285833: vacuolar protein-sorting protein bro1 [K12200]
* 100286131: charged multivesicular body protein 4b [K12194]
* 100286189: ALG2-interacting protein X [K12200]
* 100304271: uncharacterized protein LOC100304271 [K12183]
* 100382556: uncharacterized protein LOC100382556 [K15436]
* 100382806: uncharacterized protein LOC100382806 [K07936]
* 100383198: uncharacterized protein LOC100383198 [K12200]
* 100383879: uncharacterized protein LOC100383879 [K15188]
* 100384227: uncharacterized protein LOC100384227 [K14290]
* 100384646: uncharacterized protein LOC100384646 [K15188]
* 103625708: protein EXPORTIN 1A [K14290]
* 103626170: transportin MOS14 isoform X1 [K15436]
* 103626584: cyclin-T1-1 [K15188]
* 103630761: GTP-binding nuclear protein Ran-2 [K07936]
* 103630860: cyclin-T1-3 isoform X1 [K15188]
* 103631336: putative transcription elongation factor SPT5 homolog 1 [K15172]
* 103633439: uncharacterized protein LOC103633439 isoform X1 [K15171]
* 103634732: deoxynucleoside triphosphate triphosphohydrolase SAMHD1 homolog isoform X1 [K22544; EC 3.1.5.-]
* 103634814: protein SUPPRESSOR OF K(+) TRANSPORT GROWTH DEFECT 1 [K12196]
* 103637360: GTP-binding nuclear protein Ran1B [K07936]
* 103637903: putative transcription elongation factor SPT5 homolog 1 [K15172]
* 103641415: cleavage and polyadenylation specificity factor subunit 6 [K14398]
* 103641426: cleavage and polyadenylation specificity factor subunit 6 [K14398]
* 103648341: peptidyl-prolyl cis-trans isomerase NIMA-interacting 1 [K09578; EC 5.2.1.8]
* 103649905: deoxynucleoside triphosphate triphosphohydrolase SAMHD1 homolog [K22544; EC 3.1.5.-]
* 103650456: probable histone acetyltransferase HAC-like 3 isoform X1 [K04498; EC 2.3.1.48]
* 103654298: uncharacterized protein LOC103654298 [K12194]
* 103654391: transportin MOS14 [K15436]
* 103654967: probable histone acetyltransferase HAC-like 1 isoform X1 [K04498; EC 2.3.1.48]
* 542030: histone acetyl transferase GNAT/MYST 101 [K06062; EC 2.3.1.48]

[Related pathways]
* Nucleocytoplasmic transport; Endocytosis

[References]
* Li G and De Clercq E. HIV Genome-Wide Protein Associations: a Review of 30 Years of Research. Microbiol Mol Biol Rev 80:679-731 (2016) doi:10.1128/MMBR.00065-15
* Tagliamonte M et al. Conformational HIV-1 envelope on particulate structures: a tool for chemokine coreceptor binding studies. J Transl Med 9 Suppl 1:S1 (2011) doi:10.1186/1479-5876-9-S1-S1
* Novikova M et al. Multiple Roles of HIV-1 Capsid during the Virus Replication Cycle. Virol Sin 34:119-134 (2019) doi:10.1007/s12250-019-00095-3
* Rawle DJ and Harrich D. Toward the "unravelling" of HIV: Host cell factors involved in HIV-1 core uncoating. PLoS Pathog 14:e1007270 (2018) doi:10.1371/journal.ppat.1007270
* Le Sage V et al. Roles of HIV-1 capsid in viral replication and immune evasion. Virus Res 193:116-29 (2014) doi:10.1016/j.virusres.2014.07.010
* Murphy RE and Saad JS. The Interplay between HIV-1 Gag Binding to the Plasma Membrane and Env Incorporation. Viruses 12:E548 (2020) doi:10.3390/v12050548
* He N and Zhou Q. New insights into the control of HIV-1 transcription: when Tat meets the 7SK snRNP and super elongation complex (SEC). J Neuroimmune Pharmacol 6:260-8 (2011) doi:10.1007/s11481-011-9267-6
* Pincetic A and Leis J. The Mechanism of Budding of Retroviruses From Cell Membranes. Adv Virol 2009:6239691-6239699 (2009) doi:10.1155/2009/623969
* Kleinpeter AB and Freed EO. HIV-1 Maturation: Lessons Learned from Inhibitors. Viruses 12:E940 (2020) doi:10.3390/v12090940
* Young TM et al. The human I-mfa domain-containing protein, HIC, interacts with cyclin T1 and modulates P-TEFb-dependent transcription. Mol Cell Biol 23:6373-84 (2003) doi:10.1128/MCB.23.18.6373-6384.2003
